# Shcbp1
Organism: Mus musculus (translated from human by orthology)
Evidence: text mining, prediction, high-throughput screens or automatic expansion of pathway diagrams; not curated as such by hand
Identifier: Q9Z179
Protein name: SHC SH2 domain-binding protein 1

Text-mined or predicted regulation:
- Egf (Pro-epidermal growth factor) acts on Shcbp1 [Sparser; PMID 33990570]
- Erbb2 (Receptor tyrosine-protein kinase erbB-2) acts on Shcbp1 [REACH; PMID 35013128]
- E2f4 (Transcription factor E2F4) regulates transcription of Shcbp1 [HTRIdb, PAZAR, DoRothEA confidence D; PMID 17531812]
- Transcription factors without a cited paper, each regulates transcription of Shcbp1: Ctcf, Egr1, Ets1, Fos, Tfap2c [PAZAR, DoRothEA confidence D]; Sin3a [ENCODE-proximal]; Spi1 [ARACNe-GTEx, PAZAR, DoRothEA confidence D]
- Phosphorylation at Ser273 by Erbb2 [REACH; PMID 35013128]; Egf [Sparser; PMID 33990570]